Organism: Acetobacteroides hydrogenigenes. Proteins placed by automatic annotation (unreviewed entries).

Sub-pathway: N-formimidoyl-L-glutamate from L-histidine
Step 1 of 3: histidine ammonia-lyase (EC 4.3.1.3). Genes: CLV25_10591 (A0A4R2EW39), CLV25_111120 (A0A4V2RNY4)
  L-histidine = trans-urocanate + NH4(+) [RHEA:21232]
Step 2 of 3: urocanate hydratase (EC 4.2.1.49). Genes: CLV25_10592 (A0A4V2RPT9)
  4-imidazolone-5-propanoate = trans-urocanate + H2O [RHEA:13101]
Step 3 of 3: imidazolonepropionase (EC 3.5.2.7). Genes: hutI (CLV25_10838, A0A4V2RPA7)
  4-imidazolone-5-propanoate + H2O = N-formimidoyl-L-glutamate [RHEA:23660]

Sub-pathway: L-glutamate from N-formimidoyl-L-glutamate (hydrolase route)
Step 1 of 1: formimidoylglutamase (EC 3.5.3.8). Genes: hutG (CLV25_10593, A0A4R2EK06)
  N-formimidoyl-L-glutamate + H2O = formamide + L-glutamate [RHEA:22492]

Not placed at a step:
Other members. Genes: CLV25_10836 (A0A4R2ECY5)

Pathway: L-histidine degradation into L-glutamate (amino-acid degradation) in Acetobacteroides hydrogenigenes.
